SNARE interactions in vesicular transport - Syngnathoides biaculeatus (alligator pipefish)
KEGG pathway sbia04130
Organism: Syngnathoides biaculeatus (alligator pipefish) (Eukaryotes > Animals > Fishes > other Teleostei)
Derived from the reference map by orthology, which does not show that the pathway is active here.
Class: Genetic Information Processing > Folding, sorting and degradation

## Interactions and regulation (reference wiring, genes placed by orthology)
* vamp1b group (vamp1b, vamp2, vamp3, 133501137 [VAMP2]) activates the complex of 133512829 [SNAP23] + stx1a group (stx1a, stx2b, stx1b, stx3b, stx4, 133490394 [STX1B_2_3], 133506765 [STX1B_2_3]).
* vamp4 activates the complex of 133512829 [SNAP23] + stx1a group.
* vamp4 activates the complex of stx16 + stx6 + vti1a/vti1b.
* ykt6 activates the complex of vti1a/vti1b + stx8 + stx7l.
* bet1/bet1l activates the complex of sec22bb/133511380 [SEC22] + gosr2 + stx5a.
* sec22bb/133511380 [SEC22] activates the complex of 133508855 [SEC20] + use1 + stx18.

## Genes
* stx1a (133505075): syntaxin-1A [K04560]
* 133490394: syntaxin-2-like isoform X1 [K08486]
* stx2b (133499093): syntaxin-2 isoform X1 [K08486]
* 133506765: syntaxin-3-like [K08486]
* stx1b (133514133): syntaxin-1B isoform X1 [K08486]
* stx3b (133508272): syntaxin 3b isoform X1 [K08486]
* stx4 (133495514): syntaxin-4 [K13502]
* stx11b.1 (133496607): syntaxin-11b.1 [K08487]
* 133496608: syntaxin-11-like [K08487]
* stx19 (133512211): syntaxin-19 isoform X1 [K08487]
* stx11a (133513817): syntaxin-11a [K08487]
* stx7l (133496521): syntaxin-7 [K08488]
* stx16 (133507293): syntaxin-16 isoform X1 [K08489]
* stx5a (133509096): syntaxin-5a isoform X1 [K08490]
* stx17 (133500486): syntaxin-17 isoform X1 [K08491]
* stx18 (133507648): syntaxin-18 isoform X1 [K08492]
* vti1a (133495737): vesicle transport through interaction with t-SNAREs homolog 1A isoform X1 [K08493]
* vti1b (133513798): vesicle transport through interaction with t-SNAREs homolog 1B [K08493]
* gosr1 (133504509): Golgi SNAP receptor complex member 1 [K08495]
* gosr2 (133514109): Golgi SNAP receptor complex member 2 isoform X1 [K08496]
* 133508855: vesicle transport protein SEC20-like [K08497]
* stx6 (133503771): syntaxin-6 [K08498]
* stx8 (133506474): syntaxin-8 [K08501]
* bet1 (133497357): BET1 homolog [K08504]
* bet1l (133501794): BET1-like protein isoform X1 [K08504]
* use1 (133504128): vesicle transport protein USE1 [K08507]
* 133512829: synaptosomal-associated protein 25-B-like isoform X1 [K08508]
* snap29 (133499191): synaptosomal-associated protein 29 [K08509]
* vamp1b (133500748): synaptobrevin isoform X1 [K08510]
* vamp2 (133491725): vesicle-associated membrane protein 2 isoform X1 [K13504]
* 133501137: vesicle-associated membrane protein 2-like isoform X1 [K13504]
* vamp3 (133507819): vesicle-associated membrane protein 3 [K13505]
* si:ch73-234b20.5 (133515290): vesicle-associated membrane protein 8 [K08512]
* 133499733: vesicle-associated membrane protein 8-like [K08512]
* vamp8 (133499828): vesicle-associated membrane protein 8 [K08512]
* vamp4 (133503860): vesicle-associated membrane protein 4 isoform X1 [K08513]
* vamp5 (133499734): vesicle-associated membrane protein 5 isoform X1 [K08514]
* vamp7 (133509101): vesicle-associated membrane protein 7 [K08515]
* ykt6 (133498869): synaptobrevin homolog YKT6 [K08516]
* sec22bb (133504126): vesicle-trafficking protein SEC22b-B [K08517]
* 133511380: vesicle-trafficking protein SEC22b-like [K08517]
